Heparin biosynthesis in Atta colombica

Class: Glycan metabolism. Proteins placed by automatic annotation (unreviewed entries).

Member: heparosan-N-sulfate-glucuronate 5-epimerase (EC 5.1.3.17). Genes: ALC53_03863 (A0A195BNB8)
  [heparosan-N-sulfate](n) = [heparan-N-sulfate](n) [RHEA:20197]
Other members. Genes: ALC53_10531 (A0A195B3X9)
